Organism: Gloeothece citriformis PCC 7424. Proteins placed by automatic annotation (unreviewed entries).

Sub-pathway: cob(II)yrinate a,c-diamide from sirohydrochlorin (anaerobic route)
Step 6 of 10: cobalt-precorrin-5B (C(1))-methyltransferase (EC 2.1.1.195). Genes: cbiD (PCC7424_5223, B7KI84)
  Co-precorrin-5B + S-adenosyl-L-methionine = Co-precorrin-6A + S-adenosyl-L-homocysteine [RHEA:26285]
Step 10 of 10: cobyrinate a,c-diamide synthase (glutamine-hydrolyzing) (EC 6.3.5.11). Genes: cbiA (PCC7424_1500, B7K8I1)
  cob(II)yrinate + 2 L-glutamine + 2 ATP + 2 H2O = cob(II)yrinate a,c diamide + 2 L-glutamate + 2 ADP + 2 phosphate + 2 H(+) [RHEA:26289]

Sub-pathway: adenosylcobalamin from cob(II)yrinate a,c-diamide
Step 5 of 7: adenosylcobinamide-phosphate guanylyltransferase (EC 2.7.7.62); adenosylcobinamide kinase (EC 2.7.1.156). Genes: PCC7424_1177 (B7K760)
  adenosylcob(III)inamide phosphate + GTP + H(+) = adenosylcob(III)inamide-GDP + diphosphate [RHEA:22712]
  adenosylcob(III)inamide + ATP = adenosylcob(III)inamide phosphate + ADP + H(+) [RHEA:15769]
  adenosylcob(III)inamide + GTP = adenosylcob(III)inamide phosphate + GDP + H(+) [RHEA:15765]
Step 7 of 7: adenosylcobinamide-GDP ribazoletransferase (EC 2.7.8.26). Genes: cobS (PCC7424_3225, B7KCS4)
  alpha-ribazole 5'-phosphate + adenosylcob(III)inamide-GDP = adenosylcob(III)alamin 5'-phosphate + GMP + H(+) [RHEA:23560]
  alpha-ribazole + adenosylcob(III)inamide-GDP = adenosylcob(III)alamin + GMP + H(+) [RHEA:16049]

Not placed at a step:
Member: threonine-phosphate decarboxylase (EC 4.1.1.81). Genes: PCC7424_0722 (B7KFY5)
  O-phospho-L-threonine + H(+) = (R)-1-aminopropan-2-yl phosphate + CO2 [RHEA:11492]
Member: tRNA (guanine(46)-N(7))-methyltransferase (EC 2.1.1.33). Genes: PCC7424_3428 (B7KFA7), PCC7424_5061 (B7KFT8)
  guanosine(46) in tRNA + S-adenosyl-L-methionine = N(7)-methylguanosine(46) in tRNA + S-adenosyl-L-homocysteine [RHEA:42708]
Other members. Genes: PCC7424_4344 (B7K711), cobD (PCC7424_1441, B7K8C3), PCC7424_4511 (B7KAA0), PCC7424_4665 (B7KBP8), PCC7424_0379 (B7KC23), PCC7424_0523 (B7KDG6), PCC7424_5060 (B7KFT7), cbiM (PCC7424_3820, B7KJB7), cbiN (PCC7424_3821, B7KJB8)

Pathway: adenosylcobalamin biosynthesis (cofactor biosynthesis) in Gloeothece citriformis PCC 7424.
